Glycerophospholipid metabolism in Sedimentitalea arenosa

Class: Membrane lipid metabolism. Proteins placed by automatic annotation (unreviewed entries).

Member: glycerol-3-phosphate dehydrogenase [NAD(P)(+)] (EC 1.1.1.94); glycerol-3-phosphate dehydrogenase (NAD(+)) (EC 1.1.1.8). Genes: gpsA (JF290_10775, A0A8J7LZS1)
  sn-glycerol 3-phosphate + NAD(+) = dihydroxyacetone phosphate + NADH + H(+) [RHEA:11092]
  sn-glycerol 3-phosphate + NADP(+) = dihydroxyacetone phosphate + NADPH + H(+) [RHEA:11096]
